# Cytoskeleton in muscle cells - Helianthus annuus (common sunflower)
KEGG pathway han04820
Organism: Helianthus annuus (common sunflower) (Eukaryotes > Plants > Eudicots > Daisy family)
Derived from the reference map by orthology, which does not show that the pathway is active here.
Class: Cellular Processes > Cell motility

Genes:
* 110885038: AMP deaminase [K01490; EC 3.5.4.6]
* 110898839: AMP deaminase [K01490; EC 3.5.4.6]
* 110920791: probable AMP deaminase [K01490; EC 3.5.4.6]
* 110865716: enolase 1 [K01689; EC 4.2.1.11]
* 110882272: enolase [K01689; EC 4.2.1.11]
* 110882778: enolase 1-like [K01689; EC 4.2.1.11]
* 110891344: enolase [K01689; EC 4.2.1.11]
* 110914942: enolase [K01689; EC 4.2.1.11]
* 110940091: cytosolic enolase 3 [K01689; EC 4.2.1.11]
* 110941945: enolase 1, chloroplastic [K01689; EC 4.2.1.11]
* 110885261: F-actin-capping protein subunit alpha [K10364]
* 110916987: F-actin-capping protein subunit alpha isoform X1 [K10364]
* 110889088: probable F-actin-capping protein subunit beta [K10365]
* 110877747: SUN domain-containing protein 1 [K19347]
* 110929485: SUN domain-containing protein 1 [K19347]
